Carbon fixation pathways in prokaryotes - Rhodoferax aquaticus
KEGG pathway rhg00720
Organism: Rhodoferax aquaticus (Prokaryotes > Bacteria > Betaproteobacteria > Rhodoferax)
Projected from a reference pathway through KEGG orthologs, so not all of it need apply to this organism.
Class: Metabolism > Energy metabolism

Phosphate acetyltransferase-acetate kinase pathway, acetyl-CoA => acetate (module M00579, complete in this genome)
(1) Acetyl-CoA <=> Acetyl phosphate. Acetyl-CoA + Orthophosphate <=> CoA + Acetyl phosphate (R00230, EC 2.3.1.8). Catalysed by phosphate acetyltransferase: EXZ61_02805.
(2) Acetyl phosphate <=> Acetate. ATP + Acetate <=> ADP + Acetyl phosphate (R00315, EC 2.7.2.1). Catalysed by acetate kinase: EXZ61_02800.

Reductive citrate cycle (Arnon-Buchanan cycle) (module M00173, partly present)
(1) Acetyl-CoA => Pyruvate. Reaction R01196 or R10866. No gene is listed for this step.
(2) Pyruvate => Phosphoenolpyruvate. ATP + Pyruvate + H2O <=> AMP + Phosphoenolpyruvate + Orthophosphate (R00199, EC 2.7.9.2). Catalysed by pyruvate, water dikinase: EXZ61_08520.
(3) Phosphoenolpyruvate => Oxaloacetate. Orthophosphate + Oxaloacetate <=> H2O + Phosphoenolpyruvate + CO2 (R00345, EC 4.1.1.31). Catalysed by phosphoenolpyruvate carboxylase: EXZ61_15395.
(4) Oxaloacetate => (S)-Malate. (S)-Malate + NAD+ <=> Oxaloacetate + NADH + H+ (R00342, EC 1.1.1.37). Catalysed by malate dehydrogenase: EXZ61_15080.
(5) (S)-Malate <=> Fumarate. (S)-Malate <=> Fumarate + H2O (R01082, EC 4.2.1.2). Catalysed by fumarate hydratase, class I: EXZ61_12030.
(6) Fumarate <=> Succinate. Quinone + Succinate <=> Hydroquinone + Fumarate (R02164, EC 1.3.5.1). Catalysed by succinate dehydrogenase flavoprotein subunit: EXZ61_15100; succinate dehydrogenase iron-sulfur subunit: EXZ61_15105; succinate dehydrogenase cytochrome b subunit: sdhC (EXZ61_15090); succinate dehydrogenase membrane anchor subunit: sdhD (EXZ61_15095).
(7) Succinate => Succinyl-CoA. ATP + Succinate + CoA <=> ADP + Orthophosphate + Succinyl-CoA (R00405, EC 6.2.1.5). Catalysed by succinyl-CoA synthetase alpha subunit: sucD (EXZ61_01055); succinyl-CoA synthetase beta subunit: EXZ61_01050.
(8) Succinyl-CoA => 2-Oxoglutarate. Reaction R01197. No gene is listed for this step.
(9) 2-Oxoglutarate => Isocitrate. Isocitrate + NADP+ <=> 2-Oxoglutarate + CO2 + NADPH + H+ (R00267, EC 1.1.1.42). Catalysed by isocitrate dehydrogenase: EXZ61_03380, EXZ61_07660.
(10) Isocitrate => cis-Aconitate. Isocitrate <=> cis-Aconitate + H2O (R01900, EC 4.2.1.3). Catalysed by aconitate hydratase: acnA (EXZ61_19760); aconitate hydratase 2 / 2-methylisocitrate dehydratase: acnB (EXZ61_15065).
(11) cis-Aconitate => Citrate. Citrate <=> cis-Aconitate + H2O (R01325, EC 4.2.1.3). Catalysed by aconitate hydratase: acnA; aconitate hydratase 2 / 2-methylisocitrate dehydratase: acnB.
(12) Citrate => (3S)-Citryl-CoA. Reaction R01322. No gene is listed for this step.
(13) (3S)-Citryl-CoA => Oxaloacetate + Acetyl-CoA. Reaction R00354. No gene is listed for this step.

Further reactions
  Acetyl-CoA => Malonyl-CoA. ATP + Acetyl-CoA + HCO3- <=> ADP + Orthophosphate + Malonyl-CoA (R00742, EC 6.4.1.2). Catalysed by acetyl-CoA carboxylase, biotin carboxylase subunit: accC (EXZ61_05255); acetyl-CoA carboxylase carboxyl transferase subunit alpha: EXZ61_08770; acetyl-CoA carboxylase carboxyl transferase subunit beta: EXZ61_15175; acetyl-CoA carboxylase biotin carboxyl carrier protein: EXZ61_05250.
  (R)-Methylmalonyl-CoA <=> Succinyl-CoA (R00833, EC 5.4.99.2). Catalysed by methylmalonyl-CoA mutase: EXZ61_07685.
  Acetoacetyl-CoA => Acetyl-CoA. 2 Acetyl-CoA <=> CoA + Acetoacetyl-CoA (R00238, EC 2.3.1.9). Catalysed by acetyl-CoA C-acetyltransferase: EXZ61_03855, EXZ61_03860, EXZ61_07880, EXZ61_11275, EXZ61_11760, EXZ61_13620, EXZ61_18545, EXZ61_18620.
  10-Formyltetrahydrofolate => 5,10-Methenyltetrahydrofolate. 5,10-Methenyltetrahydrofolate + H2O <=> 10-Formyltetrahydrofolate + H+ (R01655, EC 3.5.4.9). Catalysed by methylenetetrahydrofolate dehydrogenase (NADP+) / methenyltetrahydrofolate cyclohydrolase: folD (EXZ61_09750).
  5,10-Methenyltetrahydrofolate => 5,10-Methylenetetrahydrofolate. 5,10-Methylenetetrahydrofolate + NADP+ <=> 5,10-Methenyltetrahydrofolate + NADPH (R01220, EC 1.5.1.5). Catalysed by methylenetetrahydrofolate dehydrogenase (NADP+) / methenyltetrahydrofolate cyclohydrolase: folD.
  5,10-Methylenetetrahydrofolate => 5-Methyltetrahydrofolate. 5-Methyltetrahydrofolate + NAD+ <=> 5,10-Methylenetetrahydrofolate + NADH + H+ (R07168, EC 1.5.1.54). Catalysed by methylenetetrahydrofolate reductase (NADH): metF (EXZ61_18375).
  Acetate => Acetyl-CoA. ATP + Acetate + CoA <=> AMP + Diphosphate + Acetyl-CoA (R00235, EC 6.2.1.1). Catalysed by acetyl-CoA synthetase: EXZ61_06560, acs (EXZ61_12020).

Modules complete in this genome
  Phosphate acetyltransferase-acetate kinase pathway, acetyl-CoA => acetate (M00579)
